Thymidylate biosynthesis in Promethearchaeum syntrophicum

Genome GCF_008000775.1 (Asgardarchaeota); 3 of 7 orthologous groups present.

- Dut, dUTP pyrophosphatase (dUTPase) (COG0756; EC 3.6.1.23): DSAG12_RS06470 (WP_147662392.1, 161 aa)
- ThyX, Thymidylate synthase, FAD-dependent (COG1351; EC 2.1.1.148): DSAG12_RS03535 (WP_147661826.1, 298 aa)
- Tmk, Thymidylate kinase (COG0125; EC 2.7.4.9): DSAG12_RS10100 (WP_147663087.1, 222 aa), DSAG12_RS10235 (WP_162306671.1, 254 aa)
Not found in this genome: NrdD (COG1328), Dcd (COG0717), Dut2 (COG4508), ThyA (COG0207)
